Pathway: Lysine biosynthesis - Chryseobacterium gallinarum
KEGG pathway cgn00300
Organism: Chryseobacterium gallinarum (Prokaryotes > Bacteria > Bacteroidota > Chryseobacterium)
Derived from the reference map by orthology, which does not show that the pathway is active here.
Class: Metabolism > Amino acid metabolism

Lysine biosynthesis, succinyl-DAP pathway, aspartate => lysine (module M00016, partly present):
1) L-Aspartate => 4-Phospho-L-aspartate. ATP + L-Aspartate <=> ADP + 4-Phospho-L-aspartate (R00480, EC 2.7.2.4). Catalysed by aspartate kinase: OK18_01570; bifunctional aspartokinase / homoserine dehydrogenase 1: OK18_03550, OK18_10410.
2) 4-Phospho-L-aspartate => L-Aspartate 4-semialdehyde. L-Aspartate 4-semialdehyde + Orthophosphate + NADP+ <=> 4-Phospho-L-aspartate + NADPH + H+ (R02291, EC 1.2.1.11). Catalysed by aspartate-semialdehyde dehydrogenase: OK18_09285.
3) L-Aspartate 4-semialdehyde => (2S,4S)-4-Hydroxy-2,3,4,5-tetrahydrodipicolinate. L-Aspartate 4-semialdehyde + Pyruvate <=> (2S,4S)-4-Hydroxy-2,3,4,5-tetrahydrodipicolinate + H2O (R10147, EC 4.3.3.7). Catalysed by 4-hydroxy-tetrahydrodipicolinate synthase: OK18_12025.
4) (2S,4S)-4-Hydroxy-2,3,4,5-tetrahydrodipicolinate => 2,3,4,5-Tetrahydrodipicolinate. 2,3,4,5-Tetrahydrodipicolinate + NAD+ + H2O <=> (2S,4S)-4-Hydroxy-2,3,4,5-tetrahydrodipicolinate + NADH + H+ (R04198, EC 1.17.1.8). Catalysed by 4-hydroxy-tetrahydrodipicolinate reductase: OK18_09215, OK18_13235. Alternatively: 2,3,4,5-Tetrahydrodipicolinate + NADP+ + H2O <=> (2S,4S)-4-Hydroxy-2,3,4,5-tetrahydrodipicolinate + NADPH + H+ (R04199, EC 1.17.1.8). Catalysed by 4-hydroxy-tetrahydrodipicolinate reductase: OK18_09215, OK18_13235.
5) 2,3,4,5-Tetrahydrodipicolinate => N-Succinyl-2-L-amino-6-oxoheptanedioate. Succinyl-CoA + 2,3,4,5-Tetrahydrodipicolinate + H2O <=> CoA + N-Succinyl-2-L-amino-6-oxoheptanedioate (R04365, EC 2.3.1.117). Catalysed by 2,3,4,5-tetrahydropyridine-2,6-dicarboxylate N-succinyltransferase: OK18_17790.
6) N-Succinyl-2-L-amino-6-oxoheptanedioate <=> N-Succinyl-LL-2,6-diaminoheptanedioate. N-Succinyl-LL-2,6-diaminoheptanedioate + 2-Oxoglutarate <=> N-Succinyl-2-L-amino-6-oxoheptanedioate + L-Glutamate (R04475, EC 2.6.1.17). Catalysed by acetylornithine/N-succinyldiaminopimelate aminotransferase: OK18_02985, OK18_15705.
7) N-Succinyl-LL-2,6-diaminoheptanedioate => LL-2,6-Diaminoheptanedioate. Reaction R02734. No gene is listed for this step.
8) LL-2,6-Diaminoheptanedioate <=> meso-2,6-Diaminoheptanedioate (R02735, EC 5.1.1.7). Catalysed by diaminopimelate epimerase: OK18_15530.
9) meso-2,6-Diaminoheptanedioate => L-Lysine. meso-2,6-Diaminoheptanedioate <=> L-Lysine + CO2 (R00451, EC 4.1.1.20). Catalysed by diaminopimelate decarboxylase: OK18_06930.

Further reactions:
- meso-2,6-Diaminoheptanedioate => UDP-N-acetylmuramoyl-L-alanyl-gamma-D-glutamyl-meso-2,6-diaminopimelate. ATP + UDP-N-acetylmuramoyl-L-alanyl-D-glutamate + meso-2,6-Diaminoheptanedioate <=> ADP + Orthophosphate + UDP-N-acetylmuramoyl-L-alanyl-gamma-D-glutamyl-meso-2,6-diaminopimelate (R02788, EC 6.3.2.13). Catalysed by UDP-N-acetylmuramoyl-L-alanyl-D-glutamate--2,6-diaminopimelate ligase: OK18_07265.
- UDP-N-acetylmuramoyl-L-alanyl-gamma-D-glutamyl-meso-2,6-diaminopimelate => UDP-N-acetylmuramoyl-L-alanyl-D-glutamyl-6-carboxy-L-lysyl-D-alanyl-D-alanine. ATP + UDP-N-acetylmuramoyl-L-alanyl-gamma-D-glutamyl-meso-2,6-diaminopimelate + D-Alanyl-D-alanine <=> ADP + Orthophosphate + UDP-N-acetylmuramoyl-L-alanyl-D-glutamyl-6-carboxy-L-lysyl-D-alanyl-D-alanine (R04617, EC 6.3.2.10). Catalysed by Alr-MurF fusion protein: OK18_07670; UDP-N-acetylmuramoyl-tripeptide--D-alanyl-D-alanine ligase: OK18_01200.
- L-Homoserine <=> L-Aspartate 4-semialdehyde. L-Homoserine + NAD+ <=> L-Aspartate 4-semialdehyde + NADH + H+ (R01773, EC 1.1.1.3). Catalysed by bifunctional aspartokinase / homoserine dehydrogenase 1: OK18_03550, OK18_10410.
- L-Homoserine <=> L-Aspartate 4-semialdehyde. L-Homoserine + NADP+ <=> L-Aspartate 4-semialdehyde + NADPH + H+ (R01775, EC 1.1.1.3). Catalysed by bifunctional aspartokinase / homoserine dehydrogenase 1: OK18_03550, OK18_10410.
